One subsystem of EMBL GEMs Porphyrobacter mercurialis Coronado, a genome-scale metabolic model of Porphyrobacter mercurialis Coronado: 7 reactions and 5 genes.
The model file names no subsystems; reactions are grouped by the subsystem or pathway that their identifiers have in BiGG, VMH, KEGG or MetaCyc, so a group may be only a fragment of its pathway.

reaction | equation | compartment | EC | gene rule | PMID
Acetyl-CoA synthetase | Acetate + ATP + CoA => Acetyl-CoA + AMP + Diphosphate | cytosol | 6.2.1.1 | WP_039094122.1 | -
Aldose reductase (acetol) | Acetol + H+ + NADPH => (S)-Propane-1,2-diol + NADP+ | cytosol | - | - | -
D-Lactaldehyde NAD+ oxidoreductase (glutathione-formylating) | Reduced glutathione + D-Lactaldehyde + NAD+ <=> H+ + (R)-S-Lactoylglutathione + NADH | cytosol | - | WP_039096827.1 or WP_039097243.1 | -
D-lactate dehydrogenase | D-Lactate + NAD+ <=> H+ + NADH + Pyruvate | cytosol | 1.1.1.28 | - | -
Oxaloacetate decarboxylase | H+ + Oxaloacetate => CO2 + Pyruvate | cytosol | 4.1.1.3 | WP_039096794.1 | -
Alcohol dehydrogenase  reverse rxn  acetaldehyde   ethanol | Acetaldehyde + H+ + NADH => Ethanol + NAD+ | cytosol | 1.1.1.71 | WP_052208392.1 | -
Alcohol dehydrogenase (ethanol) | Ethanol + NAD+ <=> Acetaldehyde + H+ + NADH | cytosol | 1.1.1.71 | WP_039096827.1 or WP_052208392.1 | -

Subsystem: Pyruvate metabolism